Cellular respiration > oxidative phosphorylation
Arabidopsis thaliana, MapMan bin assignment (PLAZA 5.0)

Identifier: 2.4
Parent bin: Cellular respiration
Child terms with annotated genes: Cellular respiration > oxidative phosphorylation > NADH dehydrogenase complex (51); Cellular respiration > oxidative phosphorylation > alternative NAD(P)H dehydrogenase activities (14); Cellular respiration > oxidative phosphorylation > cytochrome c reductase complex (17); Cellular respiration > oxidative phosphorylation > cytochrome c (12); Cellular respiration > oxidative phosphorylation > cytochrome c oxidase complex (27); Cellular respiration > oxidative phosphorylation > ATP synthase complex (27)

Cellular respiration > oxidative phosphorylation > NADH dehydrogenase complex (51):
- AT1G14450 (NADH dehydrogenase (ubiquinone)s)
- AT1G16700 (Alpha-helical ferredoxin)
- AT1G49140 (NADH dehydrogenase ubiquinone 1 beta subcomplex subunit 10-B-like protein (Complex I subunit NDUFS6))
- AT1G67350 (NADH-ubiquinone oxidoreductase)
- AT1G76200 (NADH dehydrogenase ubiquinone 1 beta subcomplex subunit)
- AT1G79010 (Alpha-helical ferredoxin)
- AT2G02050 (NADH-ubiquinone oxidoreductase B18 subunit)
- AT2G02510 (NADH dehydrogenase (ubiquinone)s)
- AT2G07751 (NADH:ubiquinone/plastoquinone oxidoreductase, chain 3 protein)
- AT2G20360 (NAD(P)-binding Rossmann-fold superfamily protein)
- AT2G27730 (copper ion binding protein)
- AT2G31490 (neuronal acetylcholine receptor subunit alpha-5)
- AT2G33220 (GRIM-19 protein)
- AT2G42310 (ESSS subunit of NADH:ubiquinone oxidoreductase (complex I) protein)
- AT2G46540 (fiber)
- AT2G47690 (NADH-ubiquinone oxidoreductase-like protein)
- AT3G03070 (NADH-ubiquinone oxidoreductase-like protein)
- AT3G03100 (NADH:ubiquinone oxidoreductase, 17.2kDa subunit)
- AT3G06310 (Cox19-like CHCH family protein)
- AT3G08610 (NADH dehydrogenase ubiquinone 1 alpha subcomplex subunit)
- AT3G12260 (LYR family of Fe/S cluster biogenesis protein)
- AT3G18410 (NADH dehydrogenase ubiquinone 1 beta subcomplex subunit 10-B-like protein (Complex I subunit NDUFS6))
- AT3G57785 (ESSS subunit of NADH:ubiquinone oxidoreductase (complex I) protein)
- AT3G62790 (NADH-ubiquinone oxidoreductase-like protein)
- AT4G00585 (uncharacterized protein)
- AT4G02580 (NADH-ubiquinone oxidoreductase 24 kDa subunit)
- AT4G16450 (NADH-ubiquinone oxidoreductase)
- AT4G20150 (excitatory amino acid transporter)
- AT4G28005 (NADH dehydrogenase ubiquinone 1 alpha subcomplex subunit)
- AT5G08060 (furry)
- AT5G11770 (NADH-ubiquinone oxidoreductase 20 kDa subunit)
- AT5G18800 (Cox19-like CHCH family protein)
- AT5G47570 (NADH dehydrogenase ubiquinone 1 beta subcomplex subunit)
- AT5G47890 (NADH-ubiquinone oxidoreductase B8 subunit)
- AT5G52840 (NADH-ubiquinone oxidoreductase-like protein)
- ATMG00070
- ATMG00513
- CI51 (51 kDa subunit of complex I)
- CIB22 (LYR family of Fe/S cluster biogenesis protein)
- EMB1467 (NADH-ubiquinone dehydrogenase)
- EMB1793 (LYR family of Fe/S cluster biogenesis protein)
- FRO1
- GAMMA CA1 (gamma carbonic anhydrase 1)
- GAMMA CA2 (gamma carbonic anhydrase 2)
- GAMMA CA3 (gamma carbonic anhydrase 3)
- GAMMA CAL2 (gamma carbonic anhydrase-like 2)
- MEE4 (GRIM-19 protein)
- nad4 (NADH dehydrogenase subunit 4)
- nad4L (NADH dehydrogenase subunit 4L)
- nad6 (NADH dehydrogenase subunit 6)
- nad7 (NADH dehydrogenase subunit 7)

Cellular respiration > oxidative phosphorylation > alternative NAD(P)H dehydrogenase activities (14):
- AOX1A (alternative oxidase 1A)
- AOX1B (alternative oxidase 1B)
- AOX1C (alternative oxidase 1C)
- AOX1D (alternative oxidase 1D)
- AOX2 (alternative oxidase 2)
- NDA1 (alternative NAD(P)H dehydrogenase 1)
- NDA2 (alternative NAD(P)H dehydrogenase 2)
- NDB1 (NAD(P)H dehydrogenase B1)
- NDB2 (NAD(P)H dehydrogenase B2)
- NDB3 (NAD(P)H dehydrogenase B3)
- NDB4 (NAD(P)H dehydrogenase B4)
- NDC1 (NAD(P)H dehydrogenase C1)
- PUMP1 (plant uncoupling mitochondrial protein 1)
- UCP2 (uncoupling protein 2)

Cellular respiration > oxidative phosphorylation > cytochrome c reductase complex (17):
AT1G15120 AT1G51980 AT2G01090 AT2G07727 AT2G40765 AT3G10860 AT3G27240 AT3G52730 AT4G32470 AT5G05370 AT5G13430 AT5G13440 AT5G25450 AT5G40810 ATMG00220 MPPalpha MPPBETA

Cellular respiration > oxidative phosphorylation > cytochrome c (12):
ABCI1 ABCI4 ABCI5 AT2G07768 ATMG00960 ccb206 ccmFC ccmFN1 CCMH CYTC-1 CYTC-2 G1

Cellular respiration > oxidative phosphorylation > cytochrome c oxidase complex (27):
COX19-1, AT1G80230, HCC1, AT5G40382, cox1, AT1G32710, AT5G61310, AT4G37830, ATMG00730, AT1G02410, COX15, OXA1, cox2, AT2G47380, COX17, OXA1L, AT4G14145, AT4G28060, HCC2, AT1G48510, SURF1, AT5G57815, AT1G53030, AT2G07687, AT3G15640,
COX6B, COX19-2

Cellular respiration > oxidative phosphorylation > ATP synthase complex (27):
- atp1 (ATPase subunit 1)
- AT5G47030 (ATPase, F1 complex, delta/epsilon subunit)
- AT5G08670 (ATP synthase alpha/beta family protein)
- ATP3 (gamma subunit of Mt ATP synthase)
- AT2G19680 (Mitochondrial ATP synthase subunit G protein)
- ATMG00040
- ATPQ (ATP synthase D chain)
- AT2G07707 (Plant mitochondrial ATPase, F0 complex, subunit 8 protein)
- AT5G59613 (ATP synthase)
- AT5G40660 (ATP12 protein-like protein)
- atp8 (ATPase subunit 8)
- ATMG00410
- ATP5 (delta subunit of Mt ATP synthase)
- AT4G26210 (Mitochondrial ATP synthase subunit G protein)
- AT2G07741 (ATPase, F0 complex, subunit A protein)
- AT2G07698 (ATPase, F1 complex, alpha subunit protein)
- AT5G08690 (ATP synthase alpha/beta family protein)
- AT1G51650 (ATP synthase epsilon chain)
- ATMG00640
- AT2G34050 (ATP synthase F1 complex assembly factor)
- AT4G29480 (Mitochondrial ATP synthase subunit G protein)
- atp6-2
- AT5G08680 (ATP synthase alpha/beta family protein)
- AT1G08220 (ATPase complex subunit)
- atp9 (ATPase subunit 9)
- AT3G46430 (ATP synthase)
- AT2G07671 (ATP synthase subunit C family protein)
